Phosphatidylglycerol biosynthesis in Polycladomyces abyssicola

Class: Phospholipid metabolism. Proteins placed by automatic annotation (unreviewed entries).

Sub-pathway: phosphatidylglycerol from CDP-diacylglycerol
Step 1 of 2: CDP-diacylglycerol--glycerol-3-phosphate 1-phosphatidyltransferase (EC 2.7.8.5). Genes: pgsA_1 (JIR001_18000, A0A8D5UET8), pgsA_2 (JIR001_30200, A0A8D5ZPP0)
  a CDP-1,2-diacyl-sn-glycerol + sn-glycerol 3-phosphate = a 1,2-diacyl-sn-glycero-3-phospho-(1'-sn-glycero-3'-phosphate) + CMP + H(+) [RHEA:12593]
